L-threonine biosynthesis in Mammaliicoccus stepanovicii

Class: Amino-acid biosynthesis. Proteins placed by automatic annotation (unreviewed entries).

Sub-pathway: L-threonine from L-aspartate
Step 1 of 5: aspartate kinase (EC 2.7.2.4). Genes: lysC (SAMEA4384403_01383, A0A239ZCJ8), thrA (SAMEA4384403_01463, A0A239ZF10)
  L-aspartate + ATP = 4-phospho-L-aspartate + ADP [RHEA:23776]
Step 2 of 5: aspartate-semialdehyde dehydrogenase (EC 1.2.1.11). Genes: asd (SAMEA4384403_01382, A0A239ZBW6)
  L-aspartate 4-semialdehyde + phosphate + NADP(+) = 4-phospho-L-aspartate + NADPH + H(+) [RHEA:24284]
Step 3 of 5: homoserine dehydrogenase (EC 1.1.1.3). Genes: hom (SAMEA4384403_01462, A0A239ZEM8)
  L-homoserine + NADP(+) = L-aspartate 4-semialdehyde + NADPH + H(+) [RHEA:15761]
Step 4 of 5: homoserine kinase (EC 2.7.1.39). Genes: thrB (SAMEA4384403_01460, A0A239ZE02)
  L-homoserine + ATP = O-phospho-L-homoserine + ADP + H(+) [RHEA:13985]
Step 5 of 5: threonine synthase (EC 4.2.3.1). Genes: thrC (SAMEA4384403_01461, A0A239ZD66)
  O-phospho-L-homoserine + H2O = L-threonine + phosphate [RHEA:10840]
